Fatty acids biosynthesis in Christiangramia forsetii KT0803

Genome GCF_000060345.1 (Bacteroidota); 15 of 15 orthologous groups present.

- AccA, Acetyl-CoA carboxylase alpha subunit (COG0825; EC 6.4.1.2): GFO_RS02845 (WP_011708518.1, 317 aa)
- AccB, Biotin carboxyl carrier protein (COG0511): GFO_RS15775 (WP_011711186.1, 168 aa)
- AccC, Biotin carboxylase (COG0439; EC 6.3.4.14): GFO_RS10200 (WP_011710037.1, 571 aa)
- AccD, Acetyl-CoA carboxylase beta subunit (COG0777; EC 6.4.1.2): GFO_RS01830 (WP_011708306.1, 285 aa)
- FabD, Malonyl CoA-acyl carrier protein transacylase (COG0331; EC 2.3.1.39): GFO_RS01335 (WP_011708200.1, 293 aa)
- FabH, 3-oxoacyl-[acyl-carrier-protein] synthase III (COG0332; EC 2.3.1.41;EC 2.3.1.180): GFO_RS11025 (WP_011710207.1, 336 aa), GFO_RS13565 (WP_011710731.1, 354 aa), GFO_RS15770 (WP_011711185.1, 332 aa)
- FabG, 3-oxoacyl-[acyl-carrier-protein] reductase (COG1028; EC 1.1.1.100): GFO_RS03840 (WP_011708721.1, 292 aa), GFO_RS05440 (WP_011709053.1, 254 aa), GFO_RS07550 (WP_011709490.1, 264 aa), GFO_RS07835 (WP_011709548.1, 243 aa), GFO_RS07990 (WP_011709581.1, 263 aa), GFO_RS08285 (WP_011709645.1, 248 aa), GFO_RS08550 (WP_011709699.1, 232 aa), GFO_RS10400 (WP_011710078.1, 200 aa), GFO_RS12800 (WP_011710577.1, 252 aa), GFO_RS14860 (WP_011711002.1, 260 aa), GFO_RS17160 (WP_011711475.1, 282 aa), GFO_RS17275 (WP_011709892.1, 252 aa)
- FabA, 3-hydroxymyristoyl/3-hydroxydecanoyl-[acyl carrier protein] dehydratase (COG0764; EC 4.2.1.59): GFO_RS07545 (WP_011709489.1, 146 aa), GFO_RS07780 (WP_011709537.1, 121 aa), GFO_RS08325 (WP_011709653.1, 468 aa)
- FabI, Enoyl-[acyl-carrier-protein] reductase (COG0623; EC 1.3.1.9): GFO_RS03110 (WP_011708568.1, 273 aa)
- FabB, 3-oxoacyl-[acyl-carrier-protein] synthase (COG0304; EC 2.3.1.41): GFO_RS07540 (WP_011709488.1, 422 aa), GFO_RS07795 (WP_011709540.1, 352 aa), GFO_RS07800 (WP_148264605.1, 395 aa), GFO_RS07815 (WP_011709544.1, 380 aa), GFO_RS15955 (WP_011711224.1, 417 aa), GFO_RS16820 (WP_011711404.1, 384 aa)
- PaaJ, Acetyl-CoA acetyltransferase (COG0183; EC 2.3.1.9): GFO_RS04905 (WP_011708938.1, 396 aa), GFO_RS06185 (WP_011709216.1, 421 aa), GFO_RS07065 (WP_011709392.1, 393 aa)
- FadB, 3-hydroxyacyl-CoA dehydrogenase (COG1250; EC 1.1.1.35): GFO_RS03175 (WP_011708581.1, 297 aa), GFO_RS04915 (WP_011708940.1, 801 aa)
- CaiD, Enoyl-CoA hydratase/carnithine racemase (COG1024; EC 4.2.1.17;EC 4.2.1.149): GFO_RS04915 (WP_011708940.1, 801 aa), GFO_RS15145 (WP_011711059.1, 260 aa), GFO_RS15880 (WP_011711210.1, 255 aa)
- CaiA, Acyl-CoA dehydrogenase (COG1960; EC 1.3.99.-): GFO_RS00645 (WP_011708058.1, 391 aa), GFO_RS01515 (WP_011708237.1, 454 aa), GFO_RS04900 (WP_011708937.1, 602 aa), GFO_RS11260 (WP_011710251.1, 388 aa), GFO_RS13705 (WP_011710758.1, 380 aa)
- AcpP, Acyl carrier protein (COG0236): GFO_RS07535 (WP_011709487.1, 84 aa), GFO_RS07805 (WP_011709542.1, 85 aa), GFO_RS15950 (WP_011711223.1, 78 aa)
